Hexose metabolism in Litomosoides sigmodontis

Class: Carbohydrate metabolism. Proteins placed by automatic annotation (unreviewed entries).

Member: hexokinase (EC 2.7.1.1); glucokinase (EC 2.7.1.2). Genes: NLS_LOCUS7338 (A0A3P6TCJ1), NLS_LOCUS8548 (A0A3P6TJA1), NLS_LOCUS4214 (A0A3P6UN39)
  D-glucose + ATP = D-glucose 6-phosphate + ADP + H(+) [RHEA:17825]
  a D-hexose + ATP = a D-hexose 6-phosphate + ADP + H(+) [RHEA:22740]
  D-fructose + ATP = D-fructose 6-phosphate + ADP + H(+) [RHEA:16125]
Member: hexokinase (EC 2.7.1.1); glucokinase (EC 2.7.1.2). Genes: NLS_LOCUS3896 (A0A3P6SQ44), NLS_LOCUS3848 (A0A3P6SYQ4)
  D-glucose + ATP = D-glucose 6-phosphate + ADP + H(+) [RHEA:17825]
  a D-hexose + ATP = a D-hexose 6-phosphate + ADP + H(+) [RHEA:22740]
  D-fructose + ATP = D-fructose 6-phosphate + ADP + H(+) [RHEA:16125]
  D-mannose + ATP = D-mannose 6-phosphate + ADP + H(+) [RHEA:11028]
